Siroheme biosynthesis in Kalmanozyma brasiliensis GHG001

Class: Porphyrin-containing compound metabolism. Proteins placed by automatic annotation (unreviewed entries).

Sub-pathway: sirohydrochlorin from precorrin-2
Step 1 of 1: precorrin-2 dehydrogenase (EC 1.3.1.76). Genes: PSEUBRA_SCAF1g00507 (V5EWT6)
  precorrin-2 + NAD(+) = sirohydrochlorin + NADH + 2 H(+) [RHEA:15613]
